L-tyrosine biosynthesis in Streptomyces dangxiongensis

Class: Amino-acid biosynthesis. Proteins placed by automatic annotation (unreviewed entries).

Sub-pathway: (4-hydroxyphenyl)pyruvate from prephenate (NAD(+) route)
Step 1 of 1: prephenate dehydrogenase (EC 1.3.1.12). Genes: D9753_27970 (A0A3G2JIF5)
  prephenate + NAD(+) = 3-(4-hydroxyphenyl)pyruvate + CO2 + NADH [RHEA:13869]
